Protein lipoylation via endogenous pathway in Alcanivorax nanhaiticus

Class: Protein modification. Proteins placed by automatic annotation (unreviewed entries).

Sub-pathway: protein N(6)-(lipoyl)lysine from octanoyl-[acyl-carrier-protein]
Step 1 of 2: lipoyl(octanoyl) transferase (EC 2.3.1.181). Genes: lipB (Y5S_00770, A0A095TV91)
  octanoyl-[ACP] + L-lysyl-[protein] = N(6)-octanoyl-L-lysyl-[protein] + holo-[ACP] + H(+) [RHEA:17665]
Step 2 of 2: lipoyl synthase (EC 2.8.1.8). Genes: lipA (Y5S_00771, A0A095SPL4)
  [[Fe-S] cluster scaffold protein carrying a second [4Fe-4S](2+) cluster] + N(6)-octanoyl-L-lysyl-[protein] + 2 oxidized [2Fe-2S]-[ferredoxin] + 2 S-adenosyl-L-methionine + 4 H(+) = [[Fe-S] cluster scaffold protein] + N(6)-[(R)-dihydrolipoyl]-L-lysyl-[protein] + 4 Fe(3+) + 2 hydrogen sulfide + 2 5'-deoxyadenosine + 2 L-methionine + 2 reduced [2Fe-2S]-[ferredoxin] [RHEA:16585]
